Heme synthesis in Paraclostridium bifermentans MGYG HGUT 00024
Subsystem of AGORA2 Paraclostridium bifermentans MGYG HGUT 00024, a genome-scale metabolic model of Paraclostridium bifermentans MGYG HGUT 00024, version 2.01. It holds 5 reactions and 5 genes.
Reactions are grouped by the subsystem they have in other AGORA2 strains.

1. Coproporphyrinogen Oxidase (O2 Required), EC 1.3.3.3
   Coproporphyrinogen III + 2 H+ + O2 => 2 CO2 + 2 H2O + Protoporphyrinogen IX  (cytoplasm)
   Genes: Paraclostridium_bifermentans_MGYG_HGUT_00024__.RAST.CDS.2060

2. glutamate-1-semialdehyde aminotransferase, EC 5.4.3.8
   L-Glutamate 1-semialdehyde <=> 5-Amino-4-oxopentanoate  (cytoplasm)
   Genes: Paraclostridium_bifermentans_MGYG_HGUT_00024__.RAST.CDS.3404

3. Porphobilinogen Synthase, EC 4.2.1.24
   2 5-Amino-4-oxopentanoate => 2 H2O + H+ + Porphobilinogen  (cytoplasm)
   Genes: Paraclostridium_bifermentans_MGYG_HGUT_00024__.RAST.CDS.3403

4. Hydroxymethylbilane Synthase, EC 2.5.1.61, 4.3.1.8
   H2O + 4 Porphobilinogen => Hydroxymethylbilane + 4 Ammonium  (cytoplasm)
   Genes: Paraclostridium_bifermentans_MGYG_HGUT_00024__.RAST.CDS.3401

5. Uroporphyrinogen-Iii Synthase, EC 4.2.1.75
   Hydroxymethylbilane => H2O + Uroporphyrinogen III  (cytoplasm)
   Genes: Paraclostridium_bifermentans_MGYG_HGUT_00024__.RAST.CDS.3402